Organism: Phyllostachys edulis
Source: MapMan bin assignment (PLAZA 5.0)

Genes assigned to this bin (26):
PH02Gene37410, PH02Gene04251, PH02Gene32607, PH02Gene13649, PH02Gene07680, PH02Gene01359, PH02Gene00476, PH02Gene47852, PH02Gene18003, PH02Gene18943, PH02Gene09575, PH02Gene00399, PH02Gene47747, PH02Gene48393, PH02Gene44184, PH02Gene07709, PH02Gene04456, PH02Gene27789, PH02Gene38765, PH02Gene03707, PH02Gene15929, PH02Gene07503, PH02Gene46245, PH02Gene11383, PH02Gene42726,
PH02Gene34370

MapMan bin: RNA biosynthesis > transcriptional regulation > Homeobox  transcription factor superfamily > transcription factor (WOX)
Identifier: 15.5.3.6
Parent bin: RNA biosynthesis > transcriptional regulation > Homeobox  transcription factor superfamily
